Heparan sulfate biosynthesis in Chaetops frenatus

Class: Glycan metabolism. Proteins placed by automatic annotation (unreviewed entries).

Member: [heparan sulfate]-glucosamine N-sulfotransferase (EC 2.8.2.8). Genes: Ndst1 (CHAFRE_R10498, A0A7L3E827)
  alpha-D-glucosaminyl-[heparan sulfate](n) + 3'-phosphoadenylyl sulfate = N-sulfo-alpha-D-glucosaminyl-[heparan sulfate](n) + adenosine 3',5'-bisphosphate + 2 H(+) [RHEA:21980]
Member: protein xylosyltransferase (EC 2.4.2.26). Genes: Xylt2 (CHAFRE_R12091, A0A7L3EHW7), Xylt1 (CHAFRE_R13286, A0A7L3EXG6)
  L-seryl-[protein] + UDP-alpha-D-xylose = 3-O-(beta-D-xylosyl)-L-seryl-[protein] + UDP + H(+) [RHEA:50192]
Other members. Genes: Ndst2 (CHAFRE_R04688, A0A7L3EZD5)
